Organism: Mus musculus (translated from human by orthology)
Modification: phosphorylation
Evidence: text mining, prediction, high-throughput screens or automatic expansion of pathway diagrams; not curated as such by hand; the effect may be indirect

Proteins and sites reported downstream:
1. Stat1: Tyr701 [REACH; PMID 28659914]

Upstream protein: Ifnl2
Protein name: Interferon lambda-2